Glycolysis in Janthinobacterium svalbardense

Class: Carbohydrate degradation. Proteins placed by automatic annotation (unreviewed entries).

Sub-pathway: D-glyceraldehyde 3-phosphate and glycerone phosphate from D-glucose
Step 2 of 4: glucose-6-phosphate isomerase (EC 5.3.1.9). Genes: pgi (CNX70_23075, A0A290X0L6)
  alpha-D-glucose 6-phosphate = beta-D-fructose 6-phosphate [RHEA:11816]
Step 3 of 4: diphosphate--fructose-6-phosphate 1-phosphotransferase (EC 2.7.1.90). Genes: pfp (CNX70_26590, A0A290X374)
  beta-D-fructose 6-phosphate + diphosphate = beta-D-fructose 1,6-bisphosphate + phosphate + H(+) [RHEA:13613]
Step 4 of 4: fructose-bisphosphate aldolase (EC 4.1.2.13). Genes: CNX70_26470 (A0A290X2E0)
  beta-D-fructose 1,6-bisphosphate = D-glyceraldehyde 3-phosphate + dihydroxyacetone phosphate [RHEA:14729]

Sub-pathway: D-glyceraldehyde 3-phosphate from glycerone phosphate
Step 1 of 1: triose-phosphate isomerase (EC 5.3.1.1). Genes: tpiA (CNX70_20880, A0A290WZI9)
  D-glyceraldehyde 3-phosphate = dihydroxyacetone phosphate [RHEA:18585]

Sub-pathway: pyruvate from D-glyceraldehyde 3-phosphate
Step 2 of 5: phosphoglycerate kinase (EC 2.7.2.3). Genes: pgk (CNX70_26480, A0A290X354)
  (2R)-3-phosphoglycerate + ATP = (2R)-3-phospho-glyceroyl phosphate + ADP [RHEA:14801]
Step 3 of 5: phosphoglycerate mutase (2,3-diphosphoglycerate-dependent) (EC 5.4.2.11); phosphoglycerate mutase (2,3-diphosphoglycerate-independent) (EC 5.4.2.12). Genes: gpmA (CNX70_02680, A0A290WRF9)
  (2R)-2-phosphoglycerate = (2R)-3-phosphoglycerate [RHEA:15901]
Step 4 of 5: phosphopyruvate hydratase (EC 4.2.1.11). Genes: eno (CNX70_22775, A0A290X0I8)
  (2R)-2-phosphoglycerate = phosphoenolpyruvate + H2O [RHEA:10164]
Step 5 of 5: pyruvate kinase (EC 2.7.1.40). Genes: pyk (CNX70_26475, A0A290X2C7), pyk (CNX70_16985, A0A290X441)
  pyruvate + ATP = phosphoenolpyruvate + ADP + H(+) [RHEA:18157]
